Isopentenyl diphosphate biosynthesis via DXP pathway in Rhodobacter aestuarii

Class: Isoprenoid biosynthesis. Proteins placed by automatic annotation (unreviewed entries).

Sub-pathway: isopentenyl diphosphate from 1-deoxy-D-xylulose 5-phosphate
Step 1 of 6: 1-deoxy-D-xylulose-5-phosphate reductoisomerase (EC 1.1.1.267). Genes: dxr (SAMN05421580_10581, A0A1N7M347)
  2-C-methyl-D-erythritol 4-phosphate + NADP(+) = 1-deoxy-D-xylulose 5-phosphate + NADPH + H(+) [RHEA:13717]
Step 3 of 6: 4-(cytidine 5'-diphospho)-2-C-methyl-D-erythritol kinase (EC 2.7.1.148). Genes: ispE (SAMN05421580_10748, A0A1N7N5T8)
  4-CDP-2-C-methyl-D-erythritol + ATP = 4-CDP-2-C-methyl-D-erythritol 2-phosphate + ADP + H(+) [RHEA:18437]
Step 4 of 6: 2-C-methyl-D-erythritol 2,4-cyclodiphosphate synthase (EC 4.6.1.12); 2-C-methyl-D-erythritol 4-phosphate cytidylyltransferase (EC 2.7.7.60). Genes: ispDF (SAMN05421580_101547, A0A1N7JAT6)
  4-CDP-2-C-methyl-D-erythritol 2-phosphate = 2-C-methyl-D-erythritol 2,4-cyclic diphosphate + CMP [RHEA:23864]
  2-C-methyl-D-erythritol 4-phosphate + CTP + H(+) = 4-CDP-2-C-methyl-D-erythritol + diphosphate [RHEA:13429]
Step 5 of 6: (E)-4-hydroxy-3-methylbut-2-enyl-diphosphate synthase (flavodoxin) (EC 1.17.7.3). Genes: ispG (SAMN05421580_101487, A0A1N7J902)
  (2E)-4-hydroxy-3-methylbut-2-enyl diphosphate + oxidized [flavodoxin] + H2O + 2 H(+) = 2-C-methyl-D-erythritol 2,4-cyclic diphosphate + reduced [flavodoxin] [RHEA:43604]
Step 6 of 6: 4-hydroxy-3-methylbut-2-enyl diphosphate reductase (EC 1.17.7.4). Genes: ispH (SAMN05421580_104231, A0A1N7LQ90)
  dimethylallyl diphosphate + 2 oxidized [2Fe-2S]-[ferredoxin] + H2O = (2E)-4-hydroxy-3-methylbut-2-enyl diphosphate + 2 reduced [2Fe-2S]-[ferredoxin] + 2 H(+) [RHEA:24825]
  isopentenyl diphosphate + 2 oxidized [2Fe-2S]-[ferredoxin] + H2O = (2E)-4-hydroxy-3-methylbut-2-enyl diphosphate + 2 reduced [2Fe-2S]-[ferredoxin] + 2 H(+) [RHEA:24488]
